A KEGG organism pathway
Organism: Chromohalobacter canadensis (Prokaryotes > Bacteria > other Gammaproteobacteria > Chromohalobacter)
The steps and any description are KEGG's general ones. This genome's genes are matched to them by orthology.
Only part of this genome's gene assignments is listed here.

Reaction sequence 1:
(1) beta-D-Glucose 6-phosphate => D-Glucono-1,5-lactone 6-phosphate. beta-D-Glucose 6-phosphate + NADP+ <=> D-Glucono-1,5-lactone 6-phosphate + NADPH + H+ (R02736, EC 1.1.1.363, 1.1.1.49). Catalysed by glucose-6-phosphate 1-dehydrogenase: zwf (SR908_04630). Alternatively: beta-D-Glucose 6-phosphate + NAD+ <=> D-Glucono-1,5-lactone 6-phosphate + NADH + H+ (R10907, EC 1.1.1.363). Catalysed by glucose-6-phosphate 1-dehydrogenase: zwf.
(2) D-Glucono-1,5-lactone 6-phosphate => 6-Phospho-D-gluconate. D-Glucono-1,5-lactone 6-phosphate + H2O <=> 6-Phospho-D-gluconate (R02035, EC 3.1.1.31). Catalysed by 6-phosphogluconolactonase: pgl (SR908_04625).
(3) 6-Phospho-D-gluconate => D-Ribulose 5-phosphate. 6-Phospho-D-gluconate + NADP+ <=> D-Ribulose 5-phosphate + CO2 + NADPH + H+ (R01528, EC 1.1.1.44). Catalysed by 6-phosphogluconate dehydrogenase: gnd (SR908_10810). Alternatively: 6-Phospho-D-gluconate + NAD+ <=> D-Ribulose 5-phosphate + CO2 + NADH + H+ (R10221, EC 1.1.1.343). Catalysed by 6-phosphogluconate dehydrogenase: gnd.
(4) D-Ribulose 5-phosphate <=> D-Xylulose 5-phosphate (R01529, EC 5.1.3.1). Catalysed by ribulose-phosphate 3-epimerase: rpe (SR908_02410).
(5) From the product of step 3: D-Ribulose 5-phosphate <=> D-Ribose 5-phosphate. D-Ribose 5-phosphate <=> D-Ribulose 5-phosphate (R01056, EC 5.3.1.6). Catalysed by ribose 5-phosphate isomerase A: rpiA (SR908_08595); ribose 5-phosphate isomerase B: rpiB (SR908_06390), SR908_06505.
(6) D-Ribose 5-phosphate + D-Xylulose 5-phosphate <=> Sedoheptulose 7-phosphate + D-Glyceraldehyde 3-phosphate. Sedoheptulose 7-phosphate + D-Glyceraldehyde 3-phosphate <=> D-Ribose 5-phosphate + D-Xylulose 5-phosphate (R01641, EC 2.2.1.1). Catalysed by transketolase: tkt (SR908_06365), tkt (SR908_06525).
(7) Sedoheptulose 7-phosphate + D-Glyceraldehyde 3-phosphate <=> D-Erythrose 4-phosphate + D-Fructose 6-phosphate (R08575, EC 2.2.1.2). Catalysed by transaldolase: tal (SR908_06520), tal (SR908_10745).
(8) D-Erythrose 4-phosphate + D-Xylulose 5-phosphate <=> D-Fructose 6-phosphate + D-Glyceraldehyde 3-phosphate. D-Fructose 6-phosphate + D-Glyceraldehyde 3-phosphate <=> D-Erythrose 4-phosphate + D-Xylulose 5-phosphate (R01067, EC 2.2.1.1). Catalysed by transketolase: tkt.
(9) D-Fructose 6-phosphate <=> alpha-D-Glucose 6-phosphate. alpha-D-Glucose 6-phosphate <=> D-Fructose 6-phosphate (R13199, EC 5.3.1.9). Catalysed by glucose-6-phosphate isomerase: pgi (SR908_03400), pgi (SR908_12155).
(10) alpha-D-Glucose 6-phosphate <=> beta-D-Glucose 6-phosphate (R02739, EC 5.3.1.9). Catalysed by glucose-6-phosphate isomerase: pgi.

Reaction sequence 2:
(1) beta-D-Glucose 6-phosphate => D-Glucono-1,5-lactone 6-phosphate. Reaction R02736 (zwf), as in step 1 of reaction sequence 1.
(2) D-Glucono-1,5-lactone 6-phosphate => 6-Phospho-D-gluconate. Reaction R02035 (pgl), as in step 2 of reaction sequence 1.
(3) 6-Phospho-D-gluconate => 2-Dehydro-3-deoxy-6-phospho-D-gluconate. 6-Phospho-D-gluconate <=> 2-Dehydro-3-deoxy-6-phospho-D-gluconate + H2O (R02036, EC 4.2.1.12). Catalysed by phosphogluconate dehydratase: edd (SR908_12175).
(4) 2-Dehydro-3-deoxy-6-phospho-D-gluconate <=> D-Glyceraldehyde 3-phosphate + Pyruvate (R05605, EC 4.1.2.14). Catalysed by 2-dehydro-3-deoxyphosphogluconate aldolase / (4S)-4-hydroxy-2-oxoglutarate aldolase: SR908_04620.

Reaction sequence 3 (genes listed for only part of it):
(1) D-Ribulose 5-phosphate + Formaldehyde <=> D-arabino-Hex-3-ulose 6-phosphate. Reaction R05338.
(2) D-arabino-Hex-3-ulose 6-phosphate <=> D-Fructose 6-phosphate. Reaction R05339.
(3) D-Fructose 6-phosphate => D-Fructose 1,6-bisphosphate. ATP + D-Fructose 6-phosphate <=> ADP + D-Fructose 1,6-bisphosphate (R00756, EC 2.7.1.11). Catalysed by ATP-dependent phosphofructokinase / diphosphate-dependent phosphofructokinase: SR908_15045.
(4) D-Fructose 1,6-bisphosphate <=> D-Glyceraldehyde 3-phosphate. D-Fructose 1,6-bisphosphate <=> Glycerone phosphate + D-Glyceraldehyde 3-phosphate (R01068, EC 4.1.2.13). Catalysed by fructose-bisphosphate aldolase, class II: fba (SR908_06470); fructose-bisphosphate aldolase, class I: SR908_06335, SR908_06445.

Further reactions:
- D-Ribose 5-phosphate <=> 5-Phospho-alpha-D-ribose 1-diphosphate. ATP + D-Ribose 5-phosphate <=> AMP + 5-Phospho-alpha-D-ribose 1-diphosphate (R01049, EC 2.7.6.1). Catalysed by ribose-phosphate pyrophosphokinase: SR908_14995.
- 6-Phospho-D-gluconate => 6-Phospho-2-dehydro-D-gluconate. 6-Phospho-D-gluconate + NAD+ <=> 6-Phospho-2-dehydro-D-gluconate + NADH + H+ (R02032, EC 1.1.1.43). Catalysed by phosphogluconate 2-dehydrogenase: SR908_06830.
- 6-Phospho-D-gluconate => 6-Phospho-2-dehydro-D-gluconate. 6-Phospho-D-gluconate + NADP+ <=> 6-Phospho-2-dehydro-D-gluconate + NADPH + H+ (R02034, EC 1.1.1.43). Catalysed by phosphogluconate 2-dehydrogenase: SR908_06830.
- D-Fructose 6-phosphate <=> D-Fructose 1,6-bisphosphate. Diphosphate + D-Fructose 6-phosphate <=> Orthophosphate + D-Fructose 1,6-bisphosphate (R00764, EC 2.7.1.90). Catalysed by ATP-dependent phosphofructokinase / diphosphate-dependent phosphofructokinase: SR908_15045.
- alpha-D-Glucose 6-phosphate <=> beta-D-Fructose 6-phosphate (R02740, EC 5.3.1.9). Catalysed by glucose-6-phosphate isomerase: pgi.
- D-Gluconic acid => 6-Phospho-D-gluconate. ATP + D-Gluconic acid <=> ADP + 6-Phospho-D-gluconate (R01737, EC 2.7.1.12). Catalysed by gluconokinase: SR908_12125.
- 2-Keto-D-gluconic acid => 6-Phospho-2-dehydro-D-gluconate. ATP + 2-Keto-D-gluconic acid <=> ADP + 6-Phospho-2-dehydro-D-gluconate (R02658, EC 2.7.1.13). Catalysed by dehydrogluconokinase: SR908_06825.
- D-Glucono-1,5-lactone => D-Gluconic acid. D-Glucono-1,5-lactone + H2O <=> D-Gluconic acid (R01519, EC 3.1.1.17). Catalysed by gluconolactonase: SR908_04805.
- D-Ribose <=> D-Ribose 5-phosphate. ATP + D-Ribose <=> ADP + D-Ribose 5-phosphate (R01051, EC 2.7.1.15). Catalysed by ribokinase: SR908_00090.
- alpha-D-Ribose 1-phosphate <=> D-Ribose 5-phosphate (R01057, EC 5.4.2.2, 5.4.2.7). Catalysed by phosphoglucomutase: SR908_15865; phosphopentomutase: SR908_11525; phosphomannomutase / phosphoglucomutase: SR908_05880.
- 2-Deoxy-D-ribose 1-phosphate <=> 2-Deoxy-D-ribose 5-phosphate (R02749, EC 5.4.2.7). Catalysed by phosphopentomutase: SR908_11525.
- 2-Deoxy-D-ribose 5-phosphate <=> D-Glyceraldehyde 3-phosphate. 2-Deoxy-D-ribose 5-phosphate <=> D-Glyceraldehyde 3-phosphate + Acetaldehyde (R01066, EC 4.1.2.4). Catalysed by deoxyribose-phosphate aldolase: deoC (SR908_11535).
- Deoxyribose <=> 2-Deoxy-D-ribose 5-phosphate. 2-Deoxy-D-ribose 5-phosphate + ADP <=> Deoxyribose + ATP (R02750, EC 2.7.1.15). Catalysed by ribokinase: SR908_00090.
- D-Glucose => D-Glucono-1,5-lactone. D-Glucose + Ubiquinone <=> D-Glucono-1,5-lactone + Ubiquinol (R06620, EC 1.1.5.2). Catalysed by quinoprotein glucose dehydrogenase: SR908_05110, SR908_07240.

The pathway described above: Pentose phosphate pathway - Chromohalobacter canadensis
KEGG pathway ccag00030
Class: Metabolism > Carbohydrate metabolism

Modules complete in this genome:
- Pentose phosphate pathway (Pentose phosphate cycle) (M00004)
- PRPP biosynthesis, ribose-5P => PRPP (M00005)
- Pentose phosphate pathway, oxidative phase, glucose-6P => ribulose-5P (M00006)
- Pentose phosphate pathway, non-oxidative phase, fructose-6P => ribose-5P (M00007)
- Entner-Doudoroff pathway, glucose-6P => glyceraldehyde-3P + pyruvate (M00008)
